Carbohydrate-active enzymes of one genome, by CAZy family (locus or protein name [GenBank protein]).
Glycoside Hydrolases (GH) in 51 proteins; GlycosylTransferases (GT) in 57 proteins; Carbohydrate Esterases (CE) in 3 proteins; Carbohydrate-Binding Modules (CBM) in 9 proteins

GH1 (5): NHB29_03860 [WLO85366.1]; NHB29_03950 [WLO85384.1]; NHB29_11720 [WLO83377.1]; NHB29_18985 (AscB) [WLO86808.1]; NHB29_19495 [WLO86899.1]
GH1+GT4 (1): NHB29_13960 [WLO83790.1]
GH2 (1): NHB29_14765 [WLO83945.1]
GH3 (2): NHB29_13170 (BglX) [WLO83648.1]; NHB29_11420 (NagZ) [WLO83321.1]
GH8 (1): NHB29_18395 [WLO84594.1]
GH13 (3): NHB29_01760 [WLO84973.1]; NHB29_10175 (TreY) [WLO83097.1]; NHB29_07625 (AmyA) [WLO86045.1]
GH15 (2): NHB29_09340 [WLO82939.1]; NHB29_13210 [WLO83656.1]
GH20 (2): NHB29_16700 [WLO84295.1]; NHB29_13185 [WLO83651.1]
GH23 (4): NHB29_16050 (SltY) [WLO84182.1]; NHB29_04900 (MltF) [WLO85546.1]; NHB29_03630 (MltC) [WLO85323.1]; NHB29_11220 (EmtA) [WLO83284.1]
GH23+CBM50+CBM50 (1): NHB29_15130 (MltD) [WLO84013.1]
GH24 (2): NHB29_14900 [WLO83970.1]; NHB29_12065 [WLO83442.1]
GH28 (1): NHB29_17250 [WLO86498.1]
GH31 (1): NHB29_03425 [WLO85284.1]
GH32 (1): NHB29_21680 [WLO87155.1]
GH33 (1): NHB29_15545 [WLO84087.1]
GH37 (2): NHB29_11150 (TreA) [WLO83270.1]; NHB29_03535 (TreF) [WLO86369.1]
GH42 (1): NHB29_20395 [WLO86593.1]
GH43 (1): NHB29_15625 [WLO84099.1]
GH53 (1): NHB29_20390 [WLO86592.1]
GH73 (1): NHB29_11550 (FlgJ) [WLO83345.1]
GH77 (2): NHB29_01735 (MalQ) [WLO84968.1]; NHB29_20955 (MalQ) [WLO86696.1]
GH102 (1): NHB29_04075 (MltA) [WLO85403.1]
GH103 (1): NHB29_04350 (MltB) [WLO85457.1]
GH105 (1): NHB29_11450 [WLO83326.1]
GH108 (1): NHB29_10970 (VgrG) [WLO83237.1]
GH186 (2): NHB29_06010 [WLO85745.1]; NHB29_11705 [WLO86449.1]
GHnc (3): NHB29_22305 [WLO87235.1]; NHB29_22665 [WLO87312.1]; NHB29_11475 (YceG) [WLO83330.1]
GT1 (1): NHB29_20750 [WLO86659.1]
GT2 (12): NHB29_06610 [WLO85857.1]; NHB29_06605 [WLO85856.1]; NHB29_18365 (BcsA) [WLO84588.1]; NHB29_00630 [WLO84764.1]; NHB29_18415 (BcsA) [WLO84598.1]; NHB29_00610 [WLO84760.1]; NHB29_11700 (MdoH) [WLO83374.1]; NHB29_11775 [WLO83388.1]; NHB29_12440 [WLO83509.1]; NHB29_08905 [WLO86288.1]; NHB29_06715 [WLO86400.1]; NHB29_22060 (ArnC) [WLO87073.1]
GT4 (7): NHB29_06615 [WLO85858.1]; NHB29_06630 [WLO85861.1]; NHB29_06690 [WLO85873.1]; NHB29_00675 [WLO84772.1]; NHB29_00620 [WLO84762.1]; NHB29_03715 [WLO86370.1]; NHB29_06695 [WLO86399.1]
GT4+GT4+GT4 (1): NHB29_06675 [WLO85870.1]
GT5 (1): NHB29_01655 (GlgA) [WLO84953.1]
GT8 (2): NHB29_06940 [WLO85917.1]; NHB29_00635 [WLO84765.1]
GT9 (6): NHB29_00645 (RfaC) [WLO84767.1]; NHB29_00650 (RfaF) [WLO84768.1]; NHB29_00625 (RfaQ) [WLO84763.1]; NHB29_18585 [WLO84629.1]; NHB29_11280 [WLO83294.1]; NHB29_11290 [WLO83296.1]
GT17 (1): NHB29_07570 [WLO86034.1]
GT19 (1): NHB29_15260 (LpxB) [WLO84034.1]
GT20 (2): NHB29_07760 (OtsA) [WLO86070.1]; NHB29_19350 [WLO86872.1]
GT26 (1): NHB29_18235 (RffM) [WLO84563.1]
GT28 (1): NHB29_15725 (MurG) [WLO84119.1]
GT30 (1): NHB29_00615 (WaaA) [WLO84761.1]
GT35 (3): NHB29_01660 (GlgP) [WLO84954.1]; NHB29_01730 (MalP) [WLO84967.1]; NHB29_20960 (MalP) [WLO86697.1]
GT51 (4): NHB29_15410 (MrcB) [WLO84062.1]; NHB29_17055 (MtgA) [WLO84360.1]; NHB29_05005 (PbpC) [WLO85566.1]; NHB29_01835 (MrcA) [WLO84988.1]
GT56 (1): NHB29_18245 [WLO84565.1]
GT81 (1): NHB29_07455 [WLO86012.1]
GT83 (1): NHB29_22045 (ArnT) [WLO87071.1]
GT84+GH189+GH94 (1): NHB29_03005 [WLO85205.1]
GT99 (1): NHB29_06670 [WLO85869.1]
GT101 (1): NHB29_09525 [WLO82972.1]
GT119 (2): NHB29_15730 (FtsW) [WLO84120.1]; NHB29_13825 (MrdB) [WLO86463.1]
GT120 (1): NHB29_18240 (WzyE) [WLO84564.1]
GT121 (1): NHB29_03720 [WLO85340.1]
GT122 (1): NHB29_06600 [WLO85855.1]
GTnc (1): NHB29_09315 [WLO82934.1]
CE4 (1): NHB29_15085 (PuuE) [WLO84006.1]
CE9 (1): NHB29_13680 (NagA) [WLO83744.1]
CE11 (1): NHB29_15695 (LpxC) [WLO84113.1]
CBM48+GH13 (4): NHB29_01645 (GlgX) [WLO84951.1]; NHB29_01640 (GlgB) [WLO84950.1]; NHB29_10170 (TreZ) [WLO83096.1]; NHB29_10180 (GlgX) [WLO83098.1]
CBM50 (3): NHB29_14575 (LysM) [WLO83908.1]; NHB29_04305 (NlpD) [WLO85449.1]; NHB29_07965 (MepM) [WLO86109.1]
CBM50+CBM50 (1): NHB29_02570 (AmiB) [WLO85123.1]

Together, these records describe Pantoea agglomerans NBBC-01.